Lipoprotein biosynthesis (signal peptide cleavage) in Mycetocola reblochoni REB411

Class: Protein modification. Proteins placed by automatic annotation (unreviewed entries).

Other members. Genes: lspA (FM119_05790, A0A1R4J6X2)
